MapMan bin: Carbohydrate metabolism > trehalose metabolism > trehalase
Species: Cucumis sativus
Database: MapMan bin assignment (MapMan store resource 536)
Identifier: 3.3.3
Parent bin: Carbohydrate metabolism > trehalose metabolism

Genes assigned to this bin (1):
- csav3_5g002020
